A KEGG organism pathway
Organism: Oenanthe melanoleuca (Eastern black-eared wheatear) (Eukaryotes > Animals > Birds > Passeriformes)
Derived from the reference map by orthology, which does not show that the pathway is active here.

Interactions and regulation (reference wiring, genes placed by orthology):
TRH activates TRHR/130261485 [TRHR].
TRHR/130261485 [TRHR] activates GNA11 group (GNA11, GNB1, GNB3, GNB5, GNG2, GNG4, GNG5, GNG10, GNG12, GNG13, GNGT2, 130264857 [GNAQ], 130266625 [GNG7], 130249451 [GNG11]).
GNA11 group activates PLCB1/PLCB4/PLCB2.
130261724 [NPPA] activates NPR1.
NPR1 activates 3',5'-Cyclic GMP.
3',5'-Cyclic GMP activates PRKG1/PRKG2.
Urodilatin activates NPR1.
SST activates SSTR1 group (SSTR1, SSTR2, SSTR3, SSTR4, SSTR5).
SSTR1 group activates GNAI2 group (GNAI2, GNAI3, GNAO1, GNB1, GNB3, GNB5, GNG2, GNG4, GNG5, GNG10, GNG12, GNG13, GNGT2, 130262112 [GNAI], 130266625 [GNG7], 130249451 [GNG11]).
GNAI2 group inhibits ADCY1 group (ADCY1, ADCY2, ADCY3, ADCY5, ADCY6, ADCY7, ADCY8, ADCY9).
ADCY1 group activates 3',5'-Cyclic AMP.
3',5'-Cyclic AMP activates PRKACB.
GNRH1 activates 130257427 [GNRHR].
130257427 [GNRHR] activates GNA11 group and GNAS group (GNAS, GNB1, GNB3, GNB5, GNG2, GNG4, GNG5, GNG10, GNG12, GNG13, GNGT2, 130266625 [GNG7], 130249451 [GNG11]).
GNAS group activates ADCY1 group.
CRH/UCN3/130261351 [CRH] activates CRHR1/CRHR2.
CRHR1/CRHR2 activates GNA11 group, GNAI2 group and GNAS group.
GHRHR activates GNAS group.
NPPC/130249641 [NPPC] activates NPR2/130265444 [NPR2].
NPR2/130265444 [NPR2] activates 3',5'-Cyclic GMP.
L-Noradrenaline/L-Adrenaline activates ADRA1A/ADRA1B/ADRA1D, ADRA2A/ADRA2C/130258703 [ADRA2C] and ADRB1/ADRB2.
ADRB1/ADRB2 activates GNAS group and GNAI2 group.
ADRA2A/ADRA2C/130258703 [ADRA2C] activates GNAI2 group.
ADRA1A/ADRA1B/ADRA1D activates GNA11 group.
HCRT activates HCRTR2.
HCRTR2 activates GNA11 group and GNAS group.
PRLH/130249079 [PRH] activates PRLHR/130254504 [PRLHR].
PRLHR/130254504 [PRLHR] activates GNA11 group and GNAI2 group.
AGT activates AGTR1 and AGTR2.
AGTR2 activates GNAI2 group.
GNAI2 group activates NOS1.
AGTR1 activates GNA11 group.
Dopamine activates DRD1/DRD5/130254872 [DRD5], DRD2/DRD3/DRD4 and the complex of DRD1 + DRD2.
DRD2/DRD3/DRD4 activates GNAI2 group.
DRD1/DRD5/130254872 [DRD5] activates GNAS group.
DRD1 activates GNA11 group.
DRD1 binds DRD2.
PMCH activates 130260598 [MCHR1].
130260598 [MCHR1] activates GNA11 group and GNAI2 group.
130252072 [OXT] activates OXTR.
OXTR activates GNA11 group.
130252070 [AVP] activates AVPR1A/AVPR1B.
AVPR1A/AVPR1B activates GNAS group.
IGF1/IGF2 activates IGF1R.
IGF1R activates IRS1/IRS2/IRS4.
IRS1/IRS2/IRS4 activates PIK3CA group (PIK3CA, PIK3CB, PIK3CD, PIK3R3, PIK3R2, PIK3R1).
INS activates INSR.
INSR activates IRS1/IRS2/IRS4.
GCG activates GCGR/130259286 [GCGR].
GCGR/130259286 [GCGR] activates GNAS group and GNA11 group.
PDYN activates OPRD1 group (OPRD1, OPRK1, OPRM1, OPRL1).
OPRD1 group activates GNA11 group and GNAI2 group.
TSHB/CGA activates TSHR.
TSHR activates GNAS group and GNA11 group.
beta-Endorphin activates OPRD1 group.
GHR activates JAK2.
JAK2 activates 130263959 [STAT5B].
IAPP activates CALCR/RAMP2.
CALCR/RAMP2 activates GNAS group.
GHSR activates GNAS group and GNA11 group.
FSHB/CGA activates FSHR.
FSHR activates GNAS group.
3',5'-Cyclic AMP activates RAPGEF3/RAPGEF4.
CGA activates LHCGR.
LHCGR activates GNAS group and GNA11 group.
alpha-Melanotropin/beta-Melanotropin/gamma-Melanotropin activates MC2R/MC3R/MC4R.
MC2R/MC3R/MC4R activates GNAS group, GNAI2 group and GNA11 group.
Corticotropin activates MC2R/MC3R/MC4R.
130264015 [GAST] activates CCKBR.
CCKBR activates GNA11 group and GNA12 group (GNA12, GNA13, GNB1, GNB3, GNB5, GNG2, GNG4, GNG5, GNG10, GNG12, GNG13, GNGT2, 130266625 [GNG7], 130249451 [GNG11]).
GNA12 group activates RHOA.
130261767 [GUCA2] activates GUCY2C.
GUCY2C activates 3',5'-Cyclic GMP.
CCK activates CCKAR/CCKBR.
CCKAR/CCKBR activates GNA11 group and GNA12 group.
PRL/130266541 [PRL] activates PRLR.
PRLR activates JAK2.
JAK2 activates STAT3/130263959 [STAT5B].
Triiodothyronine activates THRA/THRB.
Glucagon-like peptide 1 activates GLP1R.
GLP1R activates GNAS group and GNA11 group.
CALCB activates CALCR.
CALCR activates GNAS group, GNAI2 group and GNA11 group.
Triiodothyronine activates ITGAV/ITGB3.
ITGAV/ITGB3 activates PLCB1/PLCB4/PLCB2 and SRC.
Thyroxine activates ITGAV/ITGB3.
Calcitonin gene-related peptide 1/Calcitonin gene-related peptide 2 activates CALCR.
130263687 [MLN] activates MLNR.
AMH activates 130265834 [AMHR2].
130265834 [AMHR2] activates SMAD1/SMAD5/SMAD9.
130265834 [AMHR2] binds ACVR1/BMPR1A/BMPR1B.
Estradiol-17beta activates ESR1/ESR2 and GPER1.
GPER1 activates GNAS group.
ESR1/ESR2 activates SRC.
SRC activates PIK3CA group.
PTH activates PTH1R/130264033 [PTH1R].
PTH1R/130264033 [PTH1R] activates GNA11 group and GNAS group.
PTHLH/130263780 [PTHLH] activates PTH1R/130264033 [PTH1R].
ADIPOQ activates ADIPOR2/ADIPOR1.
ADIPOR2/ADIPOR1 activates APPL1.
APPL1 activates STK11.
LEPR activates JAK2.
MPL activates JAK2.

Genes:
PIK3CA (130256737): phosphatidylinositol 4,5-bisphosphate 3-kinase catalytic subunit alpha isoform [K00922; EC 2.7.1.153]
PIK3CB (130256770): LOW QUALITY PROTEIN: phosphatidylinositol 4,5-bisphosphate 3-kinase catalytic subunit beta isoform [K00922; EC 2.7.1.153]
PIK3CD (130261585): phosphatidylinositol 4,5-bisphosphate 3-kinase catalytic subunit delta isoform isoform X1 [K00922; EC 2.7.1.153]
DIO1 (130255934): type I iodothyronine deiodinase isoform X1 [K01562; EC 1.21.99.4]
PIK3R3 (130256118): phosphatidylinositol 3-kinase regulatory subunit gamma isoform X1 [K02649]
PIK3R2 (130264528): phosphatidylinositol 3-kinase regulatory subunit beta [K02649]
PIK3R1 (130265049): phosphatidylinositol 3-kinase regulatory subunit alpha isoform X1 [K02649]
ADRA1A (130262072): adrenergic receptor alpha-1A [K04135]
ADRA1B (130258797): adrenergic receptor alpha-1B [K04136]
ADRA1D (130252809): adrenergic receptor alpha-1D [K04137]
ADRA2A (130254749): adrenergic receptor alpha-2A [K04138]
ADRA2C (130252741): adrenergic receptor alpha-2C [K04140]
130258703: adrenergic receptor alpha-2C [K04140]
ADRB1 (130254674): adrenergic receptor beta-1 [K04141]
ADRB2 (130258898): adrenergic receptor beta-2 [K04142]
DRD1 (130258957): dopamine receptor D1 [K04144]
DRD2 (130262473): dopamine receptor D2 [K04145]
DRD3 (130252511): dopamine receptor D3 [K04146]
DRD4 (130254469): dopamine receptor D4 [K04147]
AGTR1 (130256987): type-1 angiotensin II receptor [K04166]
AGTR2 (130253069): angiotensin II receptor type 2 [K04167]
CCKAR (130252262): cholecystokinin A receptor [K04194]
CCKBR (130254488): cholecystokinin B receptor [K04195]
MC2R (130249900): melanocortin 2 receptor [K04200]
MC3R (130261372): melanocortin 3 receptor [K04201]
MC4R (130249542): melanocortin 4 receptor [K04202]
OPRD1 (130262320): delta-type opioid receptor [K04213]
OPRK1 (130249443): kappa-type opioid receptor [K04214]
OPRM1 (130251725): mu-type opioid receptor [K04215]
OPRL1 (130261324): nociceptin receptor [K04216]
SSTR1 (130254289): somatostatin receptor 1 [K04217]
SSTR2 (130260635): somatostatin receptor 2 [K04218]
SSTR3 (130248448): somatostatin receptor 3 [K04219]
SSTR4 (130251467): somatostatin receptor 4 [K04220]
SSTR5 (130259207): somatostatin receptor 5 [K04221]
AVPR1A (130248540): arginine vasopressin receptor 1A [K04226]
AVPR1B (130263564): arginine vasopressin receptor 1B [K04227]
OXTR (130258229): oxytocin receptor [K04229]
HCRTR2 (130251180): hypocretin (orexin) receptor 2 [K04239]
GPER1 (130259047): G-protein coupled estrogen receptor 1 [K04246]
FSHR (130250898): follicle stimulating hormone receptor [K04247]
LHCGR (130250897): lutropin-choriogonadotropic hormone receptor [K04248]
TSHR (130254331): thyrotropin receptor [K04249]
130257427: gonadotropin-releasing hormone II receptor-like [K04280]
TRHR (130249697): thyrotropin-releasing hormone receptor [K04282]
130261485: thyrotropin-releasing hormone receptor [K04282]
GHSR (130256711): growth hormone secretagogue receptor [K04284]
130254504: prolactin releasing hormone receptor [K04314]
PRLHR (130255050): prolactin releasing hormone receptor [K04314]
130260598: melanin-concentrating hormone receptor 1 [K04320]
PRKACB (130256113): cAMP-dependent protein kinase catalytic subunit beta isoform X1 [K04345; EC 2.7.11.11]
GNA12 (130259123): guanine nucleotide-binding protein subunit alpha-12 [K04346]
GNG12 (130256473): guanine nucleotide-binding protein G(I)/G(S)/G(O) subunit gamma-12 [K04347]
RAPGEF4 (130255658): rap guanine nucleotide exchange factor 4 isoform X1 [K04351]
JAK2 (130264739): tyrosine-protein kinase JAK2 isoform X1 [K04447; EC 2.7.10.2]
RHOA (130258181): transforming protein RhoA [K04513]
INS (130254012): insulin [K04526]
INSR (130264629): insulin receptor isoform X1 [K04527; EC 2.7.10.1]
GNAO1 (130257897): guanine nucleotide-binding protein G(o) subunit alpha [K04534]
GNB1 (130261551): guanine nucleotide-binding protein G(I)/G(S)/G(T) subunit beta-1 [K04536]
GNB5 (130257453): guanine nucleotide-binding protein subunit beta-5 [K04539]
GNG4 (130251524): guanine nucleotide-binding protein G(I)/G(S)/G(O) subunit gamma-4 [K04541]
GNG5 (130255919): guanine nucleotide-binding protein G(I)/G(S)/G(O) subunit gamma-5 [K04542]
130266625: guanine nucleotide-binding protein G(I)/G(S)/G(O) subunit gamma-7 [K04543]
GNG10 (130265156): guanine nucleotide-binding protein G(I)/G(S)/G(O) subunit gamma-10 [K04545]
130249451: guanine nucleotide-binding protein G(I)/G(S)/G(O) subunit gamma-11 [K04546]
GNG13 (130259034): guanine nucleotide-binding protein G(I)/G(S)/G(O) subunit gamma-13 [K04547]
GNGT2 (130264132): guanine nucleotide-binding protein G(I)/G(S)/G(O) subunit gamma-T2 [K04549]
CALCR (130250210): calcitonin receptor [K04576]
CRHR1 (130264095): corticotropin releasing hormone receptor 1 [K04578]
CRHR2 (130250163): corticotropin releasing hormone receptor 2 [K04579]
GLP1R (130251517): glucagon-like peptide 1 receptor [K04581]
130259286: glucagon receptor [K04583]
GCGR (130260643): glucagon receptor [K04583]
GHRHR (130249425): growth hormone releasing hormone receptor [K04584]
PTH1R (130249639): parathyroid hormone receptor 1 [K04585]
130264033: parathyroid hormone receptor 1 [K04585]
GNAI2 (130258266): guanine nucleotide-binding protein G(i) subunit alpha [K04630]
130262112: guanine nucleotide-binding protein G(i) subunit alpha [K04630]
GNAI3 (130263611): guanine nucleotide-binding protein G(i) subunit alpha [K04630]
GNAS (130261284): guanine nucleotide-binding protein G(s) subunit alpha [K04632]
130264857: guanine nucleotide-binding protein G(q) subunit alpha [K04634]
GNA11 (130264470): guanine nucleotide-binding protein subunit alpha-11 [K04635]
GNA13 (130260494): guanine nucleotide-binding protein subunit alpha-13 [K04639]
AMH (130264559): anti-mullerian hormone [K04665]
130265834: anti-Muellerian hormone type-2 receptor-like [K04672; EC 2.7.11.30]
BMPR1A (130254722): bone morphogenetic protein receptor type-1A [K04673; EC 2.7.11.30]
ACVR1 (130255760): activin receptor type-1 [K04675; EC 2.7.11.30]
SMAD1 (130251984): mothers against decapentaplegic homolog 1 [K04676]
STAT3 (130263961): signal transducer and activator of transcription 3 isoform X1 [K04692]
LEPR (130256295): leptin receptor [K05062]
GHR (130264705): growth hormone receptor [K05080]
PRLR (130264797): prolactin receptor [K05081]
MPL (130256186): thrombopoietin receptor isoform X1 [K05082]
IGF1R (130257330): insulin-like growth factor 1 receptor isoform X1 [K05087; EC 2.7.10.1]
CCK (130248955): cholecystokinin [K05226]
POMC (130266958): proopiomelanocortin [K05228]
PMCH (130248387): pro-melanin-concentrating hormone [K05229]
SST (130256562): somatostatin [K05237]
130252070: arginine vasopressin [K05242]
130252072: oxytocin-neurophysin 1 [K05243]
HCRT (130264016): hypocretin (orexin) neuropeptide [K05246]
FSHB (130254055): follitropin subunit beta [K05250]
TSHB (130263702): thyrotropin subunit beta [K05251]
GNRH1 (130262003): gonadotropin-releasing hormone [K05252]
TRH (130258118): thyrotropin-releasing hormone [K05253]
CRH (130250129): corticotropin-releasing hormone [K05256]
130261351: corticotropin-releasing hormone [K05256]
UCN3 (130248496): urocortin 2/3 [K05257]
GCG (130255787): glucagon [K05259]
PTH (130253382): parathyroid hormone [K05261]
VIP (130251002): vasoactive intestinal peptide [K05264]
130263687: motilin [K05265]
MLNR (130251820): motilin receptor [K05266]
130249079: prolactin-releasing peptide [K05269]
PRLH (130255741): prolactin-releasing peptide [K05269]
PRL (130249662): prolactin [K05439]
130266541: prolactin [K05439]
IGF1 (130248238): insulin-like growth factor 1 [K05459]
THRA (130264131): thyroid hormone receptor alpha [K05547]
SRC (130261238): proto-oncogene tyrosine-protein kinase Src isoform X1 [K05704; EC 2.7.10.2]
DRD5 (130252617): dopamine receptor D5 [K05840]
130254872: dopamine receptor D5 [K05840]
PLCB1 (130250780): 1-phosphatidylinositol 4,5-bisphosphate phosphodiesterase beta-1 isoform X1 [K05858; EC 3.1.4.11]
PLCB4 (130251914): 1-phosphatidylinositol 4,5-bisphosphate phosphodiesterase beta-4 isoform X1 [K05858; EC 3.1.4.11]
PLCB2 (130254499): 1-phosphatidylinositol 4,5-bisphosphate phosphodiesterase beta-2 isoform X1 [K05858; EC 3.1.4.11]
ITGAV (130255503): integrin alpha-V [K06487]
ITGB3 (130264278): integrin beta-3 [K06493]
IRS2 (130252108): insulin receptor substrate 2 [K07187]
IRS4 (130253226): insulin receptor substrate 2 [K07187]
ADIPOQ (130256891): adiponectin [K07296]
ADIPOR2 (130261067): adiponectin receptor [K07297]
ADIPOR1 (130263574): adiponectin receptor [K07297]
STK11 (130264344): serine/threonine-protein kinase STK11 [K07298; EC 2.7.11.1]
PRKG1 (130255131): cGMP-dependent protein kinase 1 isoform X1 [K07376; EC 2.7.11.12]
GNB3 (130248949): guanine nucleotide-binding protein G(I)/G(S)/G(T) subunit beta-3 [K07825]
GNG2 (130254405): guanine nucleotide-binding protein G(I)/G(S)/G(O) subunit gamma-2 [K07826]
RAPGEF3 (130265849): Rap guanine nucleotide exchange factor 3 [K08014]
IAPP (130253565): islet amyloid polypeptide [K08039]
ADCY1 (130249364): adenylate cyclase type 1 [K08041; EC 4.6.1.1]
ADCY2 (130250026): adenylate cyclase type 2 [K08042; EC 4.6.1.1]
ADCY3 (130251870): adenylate cyclase type 3 [K08043; EC 4.6.1.1]
ADCY5 (130255812): adenylate cyclase type 5 [K08045; EC 4.6.1.1]
ADCY6 (130265763): adenylate cyclase type 6 [K08046; EC 4.6.1.1]
ADCY7 (130257686): adenylate cyclase type 7 [K08047; EC 4.6.1.1]
ADCY8 (130249345): adenylate cyclase type 8 isoform X1 [K08048; EC 4.6.1.1]
ADCY9 (130259051): adenylate cyclase type 9 isoform X1 [K08049; EC 4.6.1.1]
SLC16A10 (130251464): MFS transporter, MCT family, solute carrier family 16 (monocarboxylic acid transporters), member 10 [K08187]
SLC16A2 (130253129): MFS transporter, MCT family, solute carrier family 16 (monocarboxylic acid transporters), member 2 [K08231]
THRB (130249674): thyroid hormone receptor beta isoform X1 [K08362]
RAMP2 (130264013): receptor activity modifying protein 2 [K08448]
CGA (130251495): glycoprotein hormones alpha chain [K08522]
ESR1 (130251719): LOW QUALITY PROTEIN: estrogen receptor [K08550]
ESR2 (130254188): estrogen receptor beta isoform X1 [K08551]
APPL1 (130258312): DCC-interacting protein 13-alpha [K08733]
130254968: solute carrier organic anion transporter family member 1C1-like isoform X1 [K08747]
AGT (130250893): angiotensinogen [K09821]
130263959: signal transducer and activator of transcription 5B isoform X1 [K11224]
GUCY2C (130248566): guanylyl cyclase C [K12320; EC 4.6.1.2]
NPR1 (130263479): LOW QUALITY PROTEIN: atrial natriuretic peptide receptor 1 [K12323; EC 4.6.1.2]
NPR2 (130264911): atrial natriuretic peptide receptor 2 [K12324; EC 4.6.1.2]
130265444: atrial natriuretic peptide receptor 2-like [K12324; EC 4.6.1.2]
CALCB (130253872): calcitonin [K12332]
130261724: natriuretic peptide A [K12334]
130249641: natriuretic peptide C [K12336]
NPPC (130256897): natriuretic peptide C [K12336]
NOS1 (130259689): nitric oxide synthase, brain [K13240; EC 1.14.13.39]
BMPR1B (130252362): bone morphogenetic protein receptor type-1B isoform X1 [K13578; EC 2.7.11.30]
130264015: gastrin [K13768]
IGF2 (130254140): insulin-like growth factor 2 [K13769]
SLC40A1 (130255287): solute carrier family 40 (iron-regulated transporter), member 1 [K14685]
HEPHL1 (130250127): ferroxidase HEPHL1 [K14735; EC 1.16.3.1]
HEPH (130253018): hephaestin isoform X1 [K14735; EC 1.16.3.1]
PDYN (130261331): proenkephalin B (prodynorphin) [K15840]
IRS1 (130256705): insulin receptor substrate 1 [K16172]
SMAD5 (130258641): mothers against decapentaplegic homolog 5 [K16790]
SMAD9 (130251184): mothers against decapentaplegic homolog 9 [K16791]
DIO2 (130254045): type II iodothyronine deiodinase isoform X1 [K17904; EC 1.21.99.4]
PRKG2 (130252815): cGMP-dependent protein kinase 2 [K19477; EC 2.7.11.12]
130263780: parathyroid hormone-related hormone [K22608]
PTHLH (130266404): parathyroid hormone-related hormone [K22608]
130261767: guanylate cyclase activator 2 [K25556]

This pathway is Hormone signaling - Oenanthe melanoleuca (Eastern black-eared wheatear).
KEGG pathway oma04081
Class: Environmental Information Processing > Signaling molecules and interaction
